Citrate cycle (TCA cycle) in Catenibacterium sp. CAG:290 (metagenomic species pangenome msp_0281)
Subsystem of Gut microbiome atlas model msp_0281, a genome-scale metabolic model of Catenibacterium sp. CAG:290 (metagenomic species pangenome msp_0281). It holds 9 reactions.
The model file names no subsystems; reactions are grouped by the subsystem or pathway that their identifiers have in BiGG, VMH, KEGG or MetaCyc, so a group may be only a fragment of its pathway.

1. Oxalosuccinate:NADP+ oxidoreductase (decarboxylating) (rxn00199), EC 1.1.1.42
   H+ + Oxalosuccinate -> CO2 + 2-Oxoglutarate  (cytosol)

2. 2-oxoglutarate:ferredoxin oxidoreductase (decarboxylating) (rxn14048), EC 1.2.7.3
   CoA + 2-Oxoglutarate + 2 Oxidizedferredoxin -> CO2 + 2 H+ + Succinyl-CoA + 2 Reducedferredoxin  (cytosol)

3. Citrate oxaloacetate-lyase ((pro-3S)-CH2COO- -> acetyl-CoA) (rxn00256), EC 2.3.3.1, 2.3.3.3, 4.1.3.7
   H2O + Acetyl-CoA + Oxaloacetate -> CoA + H+ + Citrate  (cytosol)

4. citrate hydro-lyase (rxn00974), EC 4.2.1.3, 4.2.1.4
   Citrate <-> H2O + cis-Aconitate  (cytosol)

5. isocitrate hydro-lyase (rxn01388), EC 4.2.1.3
   Isocitrate <-> H2O + cis-Aconitate  (cytosol)

6. (S)-Malate hydro-lyase (rxn00799), EC 4.2.1.2
   L-Malate <-> H2O + Fumarate  (cytosol)

7. Succinate:ubiquinone oxidoreductase (rxn06109), EC 1.3.5.1
   Succinate + Q <-> Fumarate + QH2  (cytosol)

8. Isocitrate:NADP+ oxidoreductase (decarboxylating) (rxn01387), EC 1.1.1.42
   NADPH + H+ + Oxalosuccinate -> NADP + Isocitrate  (cytosol)

9. Isocitrate:NAD+ oxidoreductase (decarboxylating) (rxn00505), EC 1.1.1.41, 1.1.1.286
   NAD + Isocitrate -> NADH + CO2 + 2-Oxoglutarate  (cytosol)